Organism: Mus musculus (translated from human by orthology)
Modification: phosphorylation
Evidence: text mining, prediction, high-throughput screens or automatic expansion of pathway diagrams; not curated as such by hand; the effect may be indirect

Proteins and sites reported downstream:
- Erbb2: Tyr878 [REACH; PMID 22589274]

Upstream protein: Peak1
Protein name: Inactive tyrosine-protein kinase PEAK1